7,8-dihydroneopterin triphosphate biosynthesis in Jacana jacana

Class: Cofactor biosynthesis. Proteins placed by automatic annotation (unreviewed entries).

Sub-pathway: 7,8-dihydroneopterin triphosphate from GTP
Step 1 of 1: GTP cyclohydrolase I (EC 3.5.4.16). Genes: Gch1 (JACJAC_R10703, A0A7L2Z652)
  GTP + H2O = 7,8-dihydroneopterin 3'-triphosphate + formate + H(+) [RHEA:17473]
